Organism: Homo sapiens
Evidence: text mining, prediction, high-throughput screens or automatic expansion of pathway diagrams; not curated as such by hand

Text-mined or predicted regulation:
1. FOSB+JUN complex induces transcription of [this gene product] [ExTRI; PMID 22399227]
2. FOSB+JUNB complex induces transcription of [this gene product] [ExTRI; PMID 22399227]
3. FOSB+JUND complex induces transcription of [this gene product] [ExTRI; PMID 22399227]
4. FOSL1+JUN complex induces transcription of [this gene product] [ExTRI; PMID 22399227]
5. FOSL1+JUNB complex induces transcription of [this gene product] [ExTRI; PMID 22399227]
6. FOSL1+JUND complex induces transcription of [this gene product] [ExTRI; PMID 22399227]
7. FOSL2+JUN complex induces transcription of [this gene product] [ExTRI; PMID 22399227]
8. FOSL2+JUNB complex induces transcription of [this gene product] [ExTRI; PMID 22399227]
9. FOSL2+JUND complex induces transcription of [this gene product] [ExTRI; PMID 22399227]
10. FOS+JUN complex induces transcription of [this gene product] [ExTRI; PMID 22399227]
11. FOS+JUNB complex induces transcription of [this gene product] [ExTRI; PMID 22399227]
12. FOS+JUND complex induces transcription of [this gene product] [ExTRI; PMID 22399227]
13. JUN complex induces transcription of [this gene product] [ExTRI; PMID 22399227]
14. JUNB complex induces transcription of [this gene product] [ExTRI; PMID 22399227]
15. JUNB+JUND complex induces transcription of [this gene product] [ExTRI; PMID 22399227]
16. JUND complex induces transcription of [this gene product] [ExTRI; PMID 22399227]
17. JUN+JUNB complex induces transcription of [this gene product] [ExTRI; PMID 22399227]
18. JUN+JUND complex induces transcription of [this gene product] [ExTRI; PMID 22399227]
19. KDM5C (Lysine-specific demethylase 5C) induces transcription of [this gene product] [ExTRI; PMID 23872847]
20. MBD2 (Methyl-CpG-binding domain protein 2) induces transcription of [this gene product] [ExTRI; PMID 23872847]
21. NFKB1 complex induces transcription of [this gene product] [ExTRI; PMID 22399227]
22. NFKB1+NFKB2 complex induces transcription of [this gene product] [ExTRI; PMID 22399227]
23. NFKB1+REL complex induces transcription of [this gene product] [ExTRI; PMID 22399227]
24. NFKB1+RELA complex induces transcription of [this gene product] [ExTRI; PMID 22399227]
25. NFKB1+RELB complex induces transcription of [this gene product] [ExTRI; PMID 22399227]
26. NFKB2 complex induces transcription of [this gene product] [ExTRI; PMID 22399227]
27. NFKB2+REL complex induces transcription of [this gene product] [ExTRI; PMID 22399227]
28. NFKB2+RELA complex induces transcription of [this gene product] [ExTRI; PMID 22399227]
29. NFKB2+RELB complex induces transcription of [this gene product] [ExTRI; PMID 22399227]
30. NONO (Non-POU domain-containing octamer-binding protein) induces transcription of [this gene product] [ExTRI; PMID 19759913]
31. NR1H3 (Oxysterols receptor LXR-alpha) induces transcription of [this gene product] [ExTRI; PMID 19451134]
32. PAX6 (Paired box protein Pax-6) induces transcription of [this gene product] [ExTRI; PMID 9159393]
33. POU4F2 (POU domain, class 4, transcription factor 2) induces transcription of [this gene product] [ExTRI; PMID 18434421]
34. REL complex induces transcription of [this gene product] [ExTRI; PMID 22399227]
35. RELA complex induces transcription of [this gene product] [ExTRI; PMID 22399227]
36. RELA+RELB complex induces transcription of [this gene product] [ExTRI; PMID 22399227]
37. RELB complex induces transcription of [this gene product] [ExTRI; PMID 22399227]
38. REL+RELA complex induces transcription of [this gene product] [ExTRI; PMID 22399227]
39. REL+RELB complex induces transcription of [this gene product] [ExTRI; PMID 22399227]
40. TGIF1 (Homeobox protein TGIF1) induces transcription of [this gene product] [ExTRI; PMID 18926818]
41. VSX1 (Visual system homeobox 1) induces transcription of [this gene product] [ExTRI; PMID 15647262]
42. VSX2 (Visual system homeobox 2) induces transcription of [this gene product] [ExTRI; PMID 15647262]
43. Transcription factors without a cited paper, each regulates transcription of [this gene product]: CEBPA [PAZAR, ReMap, DoRothEA confidence B]; CLOCK, CUX1, HIF1A, MAF, MAFB, MNT, NFATC1, STAT5A, XBP1, ZBED1 [ReMap, DoRothEA confidence D]; CTCF, EGR1, ESR1, ETS1, FOS, FOXA1, FOXP1, GATA2, GATA3, HNF4A, MITF, RUNX1, STAT1, TAL1, TFAP2C, VDR [PAZAR, DoRothEA confidence D]
44. Phosphorylation at Ser13 by HSPA8 [REACH; PMID 20026656]

Target: HTT
Identifier: P42858
Protein name: Huntingtin